Organism: Setaria viridis
Source: MapMan bin assignment (PLAZA 5.0)

Genes assigned to this bin (2):
- LOC117839894 (arabinosyltransferase RRA3)
- LOC117845789 (arabinosyltransferase RRA3)

MapMan bin: Protein modification > glycosylation > O-linked glycosylation > hydroxyproline O-linked glycosylation > arabinosyltransferase (RRA)
Identifier: 18.1.2.1.4
Parent bin: Protein modification > glycosylation > O-linked glycosylation > hydroxyproline O-linked glycosylation
